N-acetylmuramate degradation in Streptomyces liliifuscus

Class: Amino-sugar metabolism. Proteins placed by automatic annotation (unreviewed entries).

Member: N-acetylmuramic acid 6-phosphate etherase (EC 4.2.1.126). Genes: murQ (JEQ17_21105, A0A7T7I637)
  N-acetyl-D-muramate 6-phosphate + H2O = N-acetyl-D-glucosamine 6-phosphate + (R)-lactate [RHEA:26410]
